CTP biosynthesis via de novo pathway in Photobacterium jeanii

Class: Pyrimidine metabolism. Proteins placed by automatic annotation (unreviewed entries).

Sub-pathway: UDP from UMP (UMPK route)
Step 1 of 1: UMP kinase (EC 2.7.4.22). Genes: pyrH (A3K86_12380, A0A178KBE6)
  UMP + ATP = UDP + ADP [RHEA:24400]

Sub-pathway: CTP from UDP
Step 2 of 2: CTP synthase (glutamine hydrolyzing) (EC 6.3.4.2). Genes: pyrG (A3K86_17630, A0A178K7D3)
  UTP + L-glutamine + ATP + H2O = CTP + L-glutamate + ADP + phosphate + 2 H(+) [RHEA:26426]
  L-glutamine + H2O = L-glutamate + NH4(+) [RHEA:15889]
  UTP + NH4(+) + ATP = CTP + ADP + phosphate + 2 H(+) [RHEA:16597]
